Organism: Zymoseptoria brevis. Proteins placed by automatic annotation (unreviewed entries).

Sub-pathway: FMN from riboflavin (ATP route)
Step 1 of 1: riboflavin kinase (EC 2.7.1.26). Genes: TI39_contig4216g00010 (A0A0F4GAS8)
  riboflavin + ATP = FMN + ADP + H(+) [RHEA:14357]

Pathway: FMN biosynthesis (cofactor biosynthesis) in Zymoseptoria brevis.
